One subsystem of Gut microbiome atlas model msp_1840, a genome-scale metabolic model of unclassified Clostridiales Family XIII. Incertae Sedis (metagenomic species pangenome msp_1840): 13 reactions.
The model file names no subsystems; reactions are grouped by the subsystem or pathway that their identifiers have in BiGG, VMH, KEGG or MetaCyc, so a group may be only a fragment of its pathway.

1. L-Glutamate:NADP+ oxidoreductase (deaminating), EC 1.4.1.3, 1.4.1.4
   NADPH + NH3 + 2-Oxoglutarate + H+ => H2O + NADP + L-Glutamate  (cytosol)

2. L-Glutamate:ammonia ligase (ADP-forming), EC 6.3.1.2
   ATP + NH3 + L-Glutamate => ADP + Phosphate + L-Glutamine + H+  (cytosol)

3. L-Glutamate:NADP+ oxidoreductase (transaminating), EC 1.4.1.13
   NADPH + 2-Oxoglutarate + L-Glutamine + H+ => NADP + 2 L-Glutamate  (cytosol)

4. L-Aspartate:2-oxoglutarate aminotransferase, EC 2.6.1.1
   2-Oxoglutarate + L-Aspartate <=> L-Glutamate + Oxaloacetate  (cytosol)

5. 4-Aminobutanoate:2-oxoglutarate aminotransferase, EC 2.6.1.19
   2-Oxoglutarate + GABA <=> L-Glutamate + 4-Oxobutanoate  (cytosol)

6. Succinate-semialdehyde:NADP+ oxidoreductase, EC 1.2.1.16
   H2O + NADP + 4-Oxobutanoate => NADPH + Succinate + 2 H+  (cytosol)

7. L-Glutamine amidohydrolase, EC 3.5.1.2, 3.5.1.38, 6.3.5.5
   H2O + L-Glutamine => NH3 + L-Glutamate  (cytosol)

8. L-Glutamine:D-fructose-6-phosphate aminotransferase (hexose, EC 2.6.1.16
   L-Glutamine + D-fructose-6-phosphate => L-Glutamate + D-Glucosamine phosphate  (cytosol)

9. L-Alanine:NAD+ oxidoreductase (deaminating), EC 1.4.1.1
   NADH + NH3 + Pyruvate + H+ => H2O + NAD + L-Alanine  (cytosol)

10. L-Aspartate ammonia-lyase, EC 3.5.1.38, 4.3.1.1
   L-Aspartate => NH3 + Fumarate  (cytosol)

11. L-Aspartate racemase, EC 5.1.1.13
   L-Aspartate <=> D-Aspartate  (cytosol)

12. L-Citrulline:L-aspartate ligase (AMP-forming), EC 6.3.4.5
   ATP + L-Aspartate + Citrulline <=> PPi + AMP + L-Argininosuccinate  (cytosol)

13. N-(L-Argininosuccinate) arginie-lyase, EC 4.3.2.1
   L-Argininosuccinate => L-Arginine + Fumarate  (cytosol)

Subsystem: Alanine, aspartate and glutamate metabolism